Pyridoxal 5'-phosphate salvage in Streptomyces xinghaiensis

Class: Cofactor metabolism. Proteins placed by automatic annotation (unreviewed entries).

Sub-pathway: pyridoxal 5'-phosphate from pyridoxine 5'-phosphate
Step 1 of 1: pyridoxal 5'-phosphate synthase (EC 1.4.3.5). Genes: pdxH (SFRA_012790, A0A3R7FFC7)
  pyridoxine 5'-phosphate + O2 = pyridoxal 5'-phosphate + H2O2 [RHEA:15149]
  pyridoxamine 5'-phosphate + O2 + H2O = pyridoxal 5'-phosphate + H2O2 + NH4(+) [RHEA:15817]
